# Cell cycle organisation > mitosis and meiosis > metaphase to anaphase transition > Anaphase-Promoting Complex/Cyclosome (APC/C)-dependent ubiquitination > APC/C E3 ubiquitin protein ligase complex > catalytic core subcomplex

Organism: Cucumis sativus L.
Source: MapMan bin assignment (PLAZA 5.0)

Cell cycle organisation > mitosis and meiosis > metaphase to anaphase transition > Anaphase-Promoting Complex/Cyclosome (APC/C)-dependent ubiquitination > APC/C E3 ubiquitin protein ligase complex > catalytic core subcomplex > scaffold component APC2 (1):
- CsaV3_5G025240

Cell cycle organisation > mitosis and meiosis > metaphase to anaphase transition > Anaphase-Promoting Complex/Cyclosome (APC/C)-dependent ubiquitination > APC/C E3 ubiquitin protein ligase complex > catalytic core subcomplex > component APC10 (1):
- CsaV3_3G042790

Cell cycle organisation > mitosis and meiosis > metaphase to anaphase transition > Anaphase-Promoting Complex/Cyclosome (APC/C)-dependent ubiquitination > APC/C E3 ubiquitin protein ligase complex > catalytic core subcomplex > component APC11 (1):
CsaV3_7G024700

Identifier: 13.3.3.1.1.3
Parent bin: Cell cycle organisation > mitosis and meiosis > metaphase to anaphase transition > Anaphase-Promoting Complex/Cyclosome (APC/C)-dependent ubiquitination > APC/C E3 ubiquitin protein ligase complex
Child terms with annotated genes: Cell cycle organisation > mitosis and meiosis > metaphase to anaphase transition > Anaphase-Promoting Complex/Cyclosome (APC/C)-dependent ubiquitination > APC/C E3 ubiquitin protein ligase complex > catalytic core subcomplex > scaffold component APC2 (1); Cell cycle organisation > mitosis and meiosis > metaphase to anaphase transition > Anaphase-Promoting Complex/Cyclosome (APC/C)-dependent ubiquitination > APC/C E3 ubiquitin protein ligase complex > catalytic core subcomplex > component APC10 (1); Cell cycle organisation > mitosis and meiosis > metaphase to anaphase transition > Anaphase-Promoting Complex/Cyclosome (APC/C)-dependent ubiquitination > APC/C E3 ubiquitin protein ligase complex > catalytic core subcomplex > component APC11 (1)
